# Photosynthesis > photophosphorylation > chlororespiration > NADH dehydrogenase-like (NDH) complex > subcomplex B > component PnsB5/NDH18

Organism: Solanum tuberosum
Source: MapMan bin assignment (PLAZA 5.0)

Genes assigned to this bin (1):
- LOC102588849 (photosynthetic NDH subunit of subcomplex B 5, chloroplastic)

Identifier: 1.1.8.1.3.5
Parent bin: Photosynthesis > photophosphorylation > chlororespiration > NADH dehydrogenase-like (NDH) complex > subcomplex B
